Secondary metabolism > phenolics > flavonoid biosynthesis > chalcones > chalcone synthase activity > chalcone synthase (CHS)
Manihot esculenta, MapMan bin assignment (MapMan store resource 540)

Identifier: 9.2.2.2.1.1
Parent bin: Secondary metabolism > phenolics > flavonoid biosynthesis > chalcones > chalcone synthase activity

Genes assigned to this bin (8):
- LOC110625592 (chalcone synthase 2)
- manes.11g079300
- LOC110612286 (chalcone synthase 1)
- LOC110626048 (chalcone synthase 3)
- manes.18g083400
- LOC110612862 (chalcone synthase 2)
- LOC110625882 (chalcone synthase 3)
- LOC110625883 (chalcone synthase)
